# Vesicle trafficking > endocytic trafficking > ESCRT-mediated sorting > ESCRT-III complex > associated component FREE1

Organism: Ananas comosus
Source: MapMan bin assignment (PLAZA 5.0)

Genes assigned to this bin (1):
- Aco013094

Identifier: 22.4.1.3.7
Parent bin: Vesicle trafficking > endocytic trafficking > ESCRT-mediated sorting > ESCRT-III complex
